A KEGG organism pathway
Organism: Pseudomonas xanthosomatis (Prokaryotes > Bacteria > other Gammaproteobacteria > Pseudomonas)
Genes are placed on KEGG's reference pathway by orthology. The organism may not use every step.

[Reaction sequence 1]
(1) Chorismate <=> 4-Hydroxybenzoate. 4-Hydroxybenzoate + Pyruvate <=> Chorismate (R01302, EC 4.1.3.40). Catalysed by chorismate lyase: KSS93_02410.
(2) 4-Hydroxybenzoate + all-trans-Polyprenyl diphosphate => 4-Hydroxy-3-polyprenylbenzoate. all-trans-Polyprenyl diphosphate + 4-Hydroxybenzoate <=> 4-Hydroxy-3-polyprenylbenzoate + Diphosphate (R05000, EC 2.5.1.39). Catalysed by 4-hydroxybenzoate polyprenyltransferase: ubiA (KSS93_02405).
(3) 4-Hydroxy-3-polyprenylbenzoate => 2-Polyprenylphenol. 2-Polyprenylphenol + CO2 <=> 4-Hydroxy-3-polyprenylbenzoate (R04985, EC 4.1.1.98). Catalysed by 4-hydroxy-3-polyprenylbenzoate decarboxylase: ubiD (KSS93_01080); flavin prenyltransferase: ubiX (KSS93_06250).
(4) 2-Polyprenylphenol => 2-Polyprenyl-6-hydroxyphenol. 2-Polyprenylphenol + NADPH + H+ + Oxygen <=> 2-Polyprenyl-6-hydroxyphenol + NADP+ + H2O (R08768, EC 1.14.13.240). Catalysed by 2-polyprenylphenol 6-hydroxylase: KSS93_01005.
(5) 2-Polyprenyl-6-hydroxyphenol => 2-Polyprenyl-6-methoxyphenol. 2-Polyprenyl-6-hydroxyphenol + S-Adenosyl-L-methionine <=> 2-Polyprenyl-6-methoxyphenol + S-Adenosyl-L-homocysteine (R08769, EC 2.1.1.222). Catalysed by 2-polyprenyl-6-hydroxyphenyl methylase / 3-demethylubiquinone-9 3-methyltransferase: ubiG (KSS93_10330).
(6) 2-Polyprenyl-6-methoxyphenol => 2-Methoxy-6-all-trans-polyprenyl-1,4-benzoquinol. 2-Polyprenyl-6-methoxyphenol + Oxygen <=> 2-Methoxy-6-all-trans-polyprenyl-1,4-benzoquinol + H2O (R12658, EC 1.14.13.-). Catalysed by 2-octaprenyl-6-methoxyphenol hydroxylase: ubiH (KSS93_01015).
(7) 2-Methoxy-6-all-trans-polyprenyl-1,4-benzoquinol => 5-Methoxy-2-methyl-3-(all-trans-polyprenyl)benzene-1,4-diol. S-Adenosyl-L-methionine + 2-Methoxy-6-all-trans-polyprenyl-1,4-benzoquinol <=> S-Adenosyl-L-homocysteine + 5-Methoxy-2-methyl-3-(all-trans-polyprenyl)benzene-1,4-diol (R09737, EC 2.1.1.201). Catalysed by demethylmenaquinone methyltransferase / 2-methoxy-6-polyprenyl-1,4-benzoquinol methylase: ubiE (KSS93_04060).
(8) 5-Methoxy-2-methyl-3-(all-trans-polyprenyl)benzene-1,4-diol => 3-Demethylubiquinol. 5-Methoxy-2-methyl-3-(all-trans-polyprenyl)benzene-1,4-diol + Reduced acceptor + Oxygen <=> 3-Demethylubiquinol + Acceptor + H2O (R12067, EC 1.14.99.60). Catalysed by 3-demethoxyubiquinol 3-hydroxylase: coq7 (KSS93_05550).
(9) 3-Demethylubiquinol => Ubiquinol. S-Adenosyl-L-methionine + 3-Demethylubiquinol <=> S-Adenosyl-L-homocysteine + Ubiquinol (R12657, EC 2.1.1.64). Catalysed by 2-polyprenyl-6-hydroxyphenyl methylase / 3-demethylubiquinone-9 3-methyltransferase: ubiG.

[Further reactions]
Demethylmenaquinol => Menaquinol. Demethylmenaquinol + S-Adenosyl-L-methionine <=> Menaquinol + S-Adenosyl-L-homocysteine (R09736, EC 2.1.1.163). Catalysed by demethylmenaquinone methyltransferase / 2-methoxy-6-polyprenyl-1,4-benzoquinol methylase: ubiE.
Phylloquinone => Phylloquinol. Phylloquinone + NADH + H+ <=> Phylloquinol + NAD+ (R03816, EC 1.6.5.2). Catalysed by NAD(P)H dehydrogenase (quinone): KSS93_14420, KSS93_15650; NAD(P)H dehydrogenase (quinone): wrbA (KSS93_09650).
Links 2-Polyprenyl-3-methyl-6-methoxy-1,4-benzoquinone and 2-Polyprenyl-3-methyl-5-hydroxy-6-methoxy-1,4-benzoquinone. 2-Polyprenyl-3-methyl-6-methoxy-1,4-benzoquinone + Reduced acceptor + Oxygen <=> 2-Polyprenyl-3-methyl-5-hydroxy-6-methoxy-1,4-benzoquinone + Acceptor + H2O (R08775, EC 1.14.13.-). Catalysed by 3-demethoxyubiquinol 3-hydroxylase: coq7.
Menaquinone => Menaquinol. Menaquinone + H+ + NADH <=> Menaquinol + NAD+ (R02964, EC 1.6.5.2). Catalysed by NAD(P)H dehydrogenase (quinone): KSS93_14420, KSS93_15650; NAD(P)H dehydrogenase (quinone): wrbA.
3-(4-Hydroxyphenyl)pyruvate => Homogentisate. 3-(4-Hydroxyphenyl)pyruvate + Oxygen <=> Homogentisate + CO2 (R02521, EC 1.13.11.27). Catalysed by 4-hydroxyphenylpyruvate dioxygenase: hppD (KSS93_16970).
4-Hydroxybenzoyl-CoA => 4-Hydroxybenzoate. 4-Hydroxybenzoyl-CoA + H2O <=> 4-Hydroxybenzoate + CoA (R01301, EC 3.1.2.23). Catalysed by 4-hydroxybenzoyl-CoA thioesterase: ybgC (KSS93_23030).
2-Polyprenyl-6-methoxyphenol + Oxygen <=> 2-Polyprenyl-6-methoxy-1,4-benzoquinone + H2O (R08773, EC 1.14.13.-). Catalysed by 2-octaprenyl-6-methoxyphenol hydroxylase: ubiH.
2-Polyprenyl-6-methoxy-1,4-benzoquinone + S-Adenosyl-L-methionine <=> 2-Polyprenyl-3-methyl-6-methoxy-1,4-benzoquinone + S-Adenosyl-L-homocysteine (R08774). Catalysed by demethylmenaquinone methyltransferase / 2-methoxy-6-polyprenyl-1,4-benzoquinol methylase: ubiE.

[Compounds on the reference map, across all species]
L-Tyrosine; 4-Hydroxybenzoate; p-Coumaroyl-CoA; Chorismate; Geranyl diphosphate; Geranylgeranyl diphosphate; Ubiquinol; trans-Cinnamate; Homogentisate; 4-Coumarate; Menaquinone; Isochorismate; 3-(4-Hydroxyphenyl)pyruvate; Phylloquinone; alpha-Tocopherol; gamma-Tocopherol; 2-Succinylbenzoate; 4-Hydroxybenzoyl-CoA; 2-Succinylbenzoyl-CoA; Phylloquinol; 1,4-Dihydroxy-2-naphthoate; (R)-3-(4-Hydroxyphenyl)lactate; 4-(beta-D-Glucosyloxy)benzoate; all-trans-Nonaprenyl diphosphate; Phytyl diphosphate; 2-Polyprenylphenol; (1R,6R)-6-Hydroxy-2-succinylcyclohexa-2,4-diene-1-carboxylate; Menaquinol; all-trans-Polyprenyl diphosphate; 4-Hydroxy-3-polyprenylbenzoate; Vitamin K1 epoxide; Spirodilactone; Geranylhydroquinone; 2-Phytyl-1,4-naphthoquinone; delta-Tocopherol; beta-Tocopherol; alpha-Tocotrienol; beta-Tocotrienol; gamma-Tocotrienol; delta-Tocotrienol; 1,4-Dihydroxy-2-naphthoyl-CoA; 2-Methyl-6-phytylquinol; 2,3-Dimethyl-5-phytylquinol; 2-Succinyl-5-enolpyruvyl-6-hydroxy-3-cyclohexene-1-carboxylate; Plastoquinol-9; Futalosine; Dehypoxanthine futalosine; Cyclic dehypoxanthine futalosine; 1,4-Dihydroxy-6-naphthoate; Shikonin; 2-Polyprenyl-6-hydroxyphenol; 2-Polyprenyl-6-methoxyphenol; 3,4-Dihydroxy-5-polyprenylbenzoate; 3-Methoxy-4-hydroxy-5-polyprenylbenzoate; 2-Methyl-6-solanyl-1,4-benzoquinol; Geranyl-hydroxybenzoate; 3''-Hydroxy-geranylhydroquinone; Deoxyshikonin; Dihydroechinofuran; Dihydroshikonofuran; Demethylmenaquinol; 2-Methoxy-6-all-trans-polyprenyl-1,4-benzoquinol; 5-Methoxy-2-methyl-3-(all-trans-polyprenyl)benzene-1,4-diol; 2,3-Epoxymenaquinone; 6-Geranylgeranyl-2-methylbenzene-1,4-diol; 6-Geranylgeranyl-2,3-dimethylbenzene-1,4-diol; 3-[(1-Carboxyvinyl)oxy]benzoate; 6-Amino-6-deoxyfutalosine; Demethylphylloquinol; 3-Demethylubiquinol; 2-Carboxy-1,4-naphthoquinone

The pathway described above: Ubiquinone and other terpenoid-quinone biosynthesis - Pseudomonas xanthosomatis
KEGG pathway pxa00130
Class: Metabolism > Metabolism of cofactors and vitamins

Ubiquinone (UQ), also called coenzyme Q, and plastoquinone (PQ) are electron carriers in oxidative phosphorylation and photosynthesis, respectively. The quinoid nucleus of ubiquinone is derived from the shikimate pathway; 4-hydroxybenzoate is directly formed from chorismate in bacteria, while it can be formed from either chorismate or tyrosine in yeast. The following biosynthesis of terpenoid moiety involves reactions of prenylation, decarboxylation, and three hydroxylations alternating with three methylations. The order of these reactions are somewhat different between bacteria and yeast. Phylloquinone (vitamin K1), menaquinone (vitamin K2), and tocopherol (vitamin E) are fat-soluble vitamins. Phylloquinone is a compound present in all photosynthetic plants serving as a cofactor for photosystem I-mediated electron transport. Menaquinone is an obligatory component of the electron-transfer pathway in bacteria.

[Modules complete in this genome]
Ubiquinone biosynthesis, prokaryotes, chorismate (+ polyprenyl-PP) => ubiquinol (M00117)

[Related pathways]
Oxidative phosphorylation; Phenylalanine, tyrosine and tryptophan biosynthesis; Terpenoid backbone biosynthesis
